MapMan bin: RNA processing > organelle machinery > pre-RNA splicing > plastidial RNA splicing > CFM-type splicing factor families > CRS2-CAF splicing factor complexes > component CAF
Species: Physcomitrium patens
Database: MapMan bin assignment (MapMan store resource 542)
Identifier: 16.6.1.1.1.2.2
Parent bin: RNA processing > organelle machinery > pre-RNA splicing > plastidial RNA splicing > CFM-type splicing factor families > CRS2-CAF splicing factor complexes

Genes assigned to this bin (3):
- pp3c8_14060v3.1
- pp3c23_16010v3.1
- pp3c20_21780v3.1
